FMN biosynthesis in Thiohalocapsa marina

Class: Cofactor biosynthesis. Proteins placed by automatic annotation (unreviewed entries).

Sub-pathway: FMN from riboflavin (ATP route)
Step 1 of 1: riboflavin kinase (EC 2.7.1.26); FAD synthase (EC 2.7.7.2). Genes: ribF (F2Q65_06755, A0A5M8FMG9)
  riboflavin + ATP = FMN + ADP + H(+) [RHEA:14357]
  FMN + ATP + H(+) = FAD + diphosphate [RHEA:17237]
